Organism: Cenchrus purpureus
Source: MapMan bin assignment (PLAZA 5.0)

Cargo-receptor (4):
GWHGAORA036806, GWHGAORA011871, GWHGAORA059014, GWHGAORA016030

Cargo-receptor docking complex (13):
GWHGAORA003985, GWHGAORA004134, GWHGAORA004161, GWHGAORA010066, GWHGAORA019890, GWHGAORA019932, GWHGAORA033262, GWHGAORA033263, GWHGAORA038932, GWHGAORA039101, GWHGAORA041714, GWHGAORA046691, GWHGAORA050678

Receptor monoubiquitination (11):
GWHGAORA021277, GWHGAORA018247, GWHGAORA018256, GWHGAORA023770, GWHGAORA024595, GWHGAORA059947, GWHGAORA020933, GWHGAORA052328, GWHGAORA063236, GWHGAORA063587, GWHGAORA063222

Receptor polyubiquitination (5):
GWHGAORA006343, GWHGAORA015059, GWHGAORA049527, GWHGAORA058098, GWHGAORA064025

Receptor export (9):
GWHGAORA012333, GWHGAORA021407, GWHGAORA021453, GWHGAORA028907, GWHGAORA028925, GWHGAORA037283, GWHGAORA057614, GWHGAORA057624, GWHGAORA063124

MapMan bin: Protein translocation > peroxisome > importomer translocation system
Identifier: 23.4.1
Parent bin: Protein translocation > peroxisome
Child terms with annotated genes: Protein translocation > peroxisome > importomer translocation system > cargo-receptor system (4); Protein translocation > peroxisome > importomer translocation system > cargo-receptor docking complex (13); Protein translocation > peroxisome > importomer translocation system > receptor monoubiquitination system (11); Protein translocation > peroxisome > importomer translocation system > receptor polyubiquitination system (5); Protein translocation > peroxisome > importomer translocation system > receptor export system (9)
